UDP-N-acetyl-alpha-D-glucosamine biosynthesis in Staphylococcus simiae CCM 7213 = CCUG 51256

Class: Nucleotide-sugar biosynthesis. Proteins placed by automatic annotation (unreviewed entries).

Sub-pathway: UDP-N-acetyl-alpha-D-glucosamine from N-acetyl-alpha-D-glucosamine 1-phosphate
Step 1 of 1: UDP-N-acetylglucosamine diphosphorylase (EC 2.7.7.23); glucosamine-1-phosphate N-acetyltransferase (EC 2.3.1.157). Genes: glmU (SS7213T_08527, G5JJP6)
  N-acetyl-alpha-D-glucosamine 1-phosphate + UTP + H(+) = UDP-N-acetyl-alpha-D-glucosamine + diphosphate [RHEA:13509]
  alpha-D-glucosamine 1-phosphate + acetyl-CoA = N-acetyl-alpha-D-glucosamine 1-phosphate + CoA + H(+) [RHEA:13725]
